One subsystem of AGORA2 Enterococcus cecorum DSM 20682, a genome-scale metabolic model of Enterococcus cecorum DSM 20682, version 2.01: 10 reactions and 9 genes.

reaction | equation | compartment | EC | gene rule | PMID
aconitase (half-reaction A, Citrate hydro-lyase) | Citrate <-> cis-Aconitate + Water | cytosol | 4.2.1.3 | unknown gene and g.29600.CDS.327 | -
aconitase (half-reaction B, Isocitrate hydro-lyase) | cis-Aconitate + Water <-> Isocitrate | cytosol | 4.2.1.3 | g.29600.CDS.327 and unknown gene | -
Isocitrate Dehydrogenase (NADP) | Isocitrate + Nicotinamide adenine dinucleotide phosphate -> 2-Oxoglutarate + Carbon dioxide + Nicotinamide adenine dinucleotide phosphate - reduced | cytosol | 1.1.1.42 | 1121864.4.596_7.peg | -
Malate Dehydrogenase | L-malate + Nicotinamide adenine dinucleotide <-> proton + Nicotinamide adenine dinucleotide - reduced + Oxaloacetate | cytosol | 1.1.1.299, 1.1.1.37 | 1121864.4.1185_38.peg | -
ITP oxaloacetate carboxy lyase adding ITP phosphoenolpyruvate forming, irreversible | ITP(3-) + Oxaloacetate -> Carbon dioxide + IDP(3-) + Phosphoenolpyruvate | cytosol | - | g.29600.CDS.1069 | -
Oxaloacetate synthase, reversible | Citrate + Coenzyme A + proton <-> Acetyl-CoA + Water + Oxaloacetate | cytosol | 2.3.3.1, 2.3.3.3, 4.1.3.7 | 1121864.4.598.peg | -
phosphoenolpyruvate carboxykinase | ATP + Oxaloacetate -> ADP + Carbon dioxide + Phosphoenolpyruvate | cytosol | 4.1.1.49 | 1121864.4.770_20.peg | -
malic enzyme (NAD) | L-malate + Nicotinamide adenine dinucleotide -> Carbon dioxide + Nicotinamide adenine dinucleotide - reduced + Pyruvate | cytosol | 1.1.1.38 | g.29600.CDS.832 | -
fumarate reductase | Fumarate + Ubiquinol-8 -> Ubiquinone-8 + Succinate | cytosol | 1.3.99.1 | - | -
succinate dehydrogenase | Flavin adenine dinucleotide oxidized + Succinate <-> Flavin adenine dinucleotide reduced + Fumarate | cytosol | 1.3.5.2 | g.29600.CDS.38 or g.29600.CDS.2016 | -

Genes: g.29600.CDS.327, 1121864.4.596_7.peg, 1121864.4.1185_38.peg, g.29600.CDS.832, g.29600.CDS.1069, 1121864.4.598.peg, 1121864.4.770_20.peg, g.29600.CDS.38, g.29600.CDS.2016

Subsystem: Citric acid cycle